# Fatty acid degradation - Pseudidiomarina andamanensis
KEGG pathway panm00071
Organism: Pseudidiomarina andamanensis (Prokaryotes > Bacteria > other Gammaproteobacteria > Pseudidiomarina)
The steps and any description are KEGG's general ones. This genome's genes are matched to them by orthology.
Only part of this genome's gene assignments is listed here.
Class: Metabolism > Lipid metabolism

beta-Oxidation (module M00087, complete in this genome)
1) Palmitoyl-CoA => trans-Hexadec-2-enoyl-CoA. Reaction R01279.
2) trans-Hexadec-2-enoyl-CoA <=> (S)-3-Hydroxyhexadecanoyl-CoA. (S)-3-Hydroxyhexadecanoyl-CoA <=> trans-Hexadec-2-enoyl-CoA + H2O (R04738, EC 4.2.1.17). Catalysed by 3-hydroxyacyl-CoA dehydrogenase / enoyl-CoA hydratase / 3-hydroxybutyryl-CoA epimerase: fadJ (D3795_00940); 3-hydroxyacyl-CoA dehydrogenase / enoyl-CoA hydratase / 3-hydroxybutyryl-CoA epimerase / enoyl-CoA isomerase: fadB (D3795_09130).
3) (S)-3-Hydroxyhexadecanoyl-CoA <=> 3-Oxopalmitoyl-CoA. (S)-3-Hydroxyhexadecanoyl-CoA + NAD+ <=> 3-Oxopalmitoyl-CoA + NADH + H+ (R04737, EC 1.1.1.35). Catalysed by 3-hydroxyacyl-CoA dehydrogenase / enoyl-CoA hydratase / 3-hydroxybutyryl-CoA epimerase: fadJ; 3-hydroxyacyl-CoA dehydrogenase / enoyl-CoA hydratase / 3-hydroxybutyryl-CoA epimerase / enoyl-CoA isomerase: fadB.
4) 3-Oxopalmitoyl-CoA <=> Tetradecanoyl-CoA + Acetyl-CoA. Tetradecanoyl-CoA + Acetyl-CoA <=> CoA + 3-Oxopalmitoyl-CoA (R03991, EC 2.3.1.16). Catalysed by acetyl-CoA acyltransferase: fadI (D3795_00935), fadA (D3795_09125).
5) Tetradecanoyl-CoA => trans-Tetradec-2-enoyl-CoA. Reaction R03990.
6) trans-Tetradec-2-enoyl-CoA <=> (S)-3-Hydroxytetradecanoyl-CoA. (S)-3-Hydroxytetradecanoyl-CoA <=> trans-Tetradec-2-enoyl-CoA + H2O (R04740, EC 4.2.1.17). Catalysed by 3-hydroxyacyl-CoA dehydrogenase / enoyl-CoA hydratase / 3-hydroxybutyryl-CoA epimerase: fadJ; 3-hydroxyacyl-CoA dehydrogenase / enoyl-CoA hydratase / 3-hydroxybutyryl-CoA epimerase / enoyl-CoA isomerase: fadB.
7) (S)-3-Hydroxytetradecanoyl-CoA <=> 3-Oxotetradecanoyl-CoA. (S)-3-Hydroxytetradecanoyl-CoA + NAD+ <=> 3-Oxotetradecanoyl-CoA + NADH (R04739, EC 1.1.1.35). Catalysed by 3-hydroxyacyl-CoA dehydrogenase / enoyl-CoA hydratase / 3-hydroxybutyryl-CoA epimerase: fadJ; 3-hydroxyacyl-CoA dehydrogenase / enoyl-CoA hydratase / 3-hydroxybutyryl-CoA epimerase / enoyl-CoA isomerase: fadB.
8) 3-Oxotetradecanoyl-CoA <=> Lauroyl-CoA + Acetyl-CoA. Lauroyl-CoA + Acetyl-CoA <=> CoA + 3-Oxotetradecanoyl-CoA (R03858, EC 2.3.1.16). Catalysed by acetyl-CoA acyltransferase: fadI, fadA.
9) Lauroyl-CoA => 2-trans-Dodecenoyl-CoA. Reaction R03857.
10) 2-trans-Dodecenoyl-CoA <=> (S)-3-Hydroxydodecanoyl-CoA. (S)-3-Hydroxydodecanoyl-CoA <=> 2-trans-Dodecenoyl-CoA + H2O (R04170, EC 4.2.1.17). Catalysed by 3-hydroxyacyl-CoA dehydrogenase / enoyl-CoA hydratase / 3-hydroxybutyryl-CoA epimerase: fadJ; 3-hydroxyacyl-CoA dehydrogenase / enoyl-CoA hydratase / 3-hydroxybutyryl-CoA epimerase / enoyl-CoA isomerase: fadB.
11) (S)-3-Hydroxydodecanoyl-CoA <=> 3-Oxododecanoyl-CoA. (S)-3-Hydroxydodecanoyl-CoA + NAD+ <=> 3-Oxododecanoyl-CoA + NADH + H+ (R04741, EC 1.1.1.35). Catalysed by 3-hydroxyacyl-CoA dehydrogenase / enoyl-CoA hydratase / 3-hydroxybutyryl-CoA epimerase: fadJ; 3-hydroxyacyl-CoA dehydrogenase / enoyl-CoA hydratase / 3-hydroxybutyryl-CoA epimerase / enoyl-CoA isomerase: fadB.
12) 3-Oxododecanoyl-CoA <=> Decanoyl-CoA + Acetyl-CoA. Decanoyl-CoA + Acetyl-CoA <=> CoA + 3-Oxododecanoyl-CoA (R04742, EC 2.3.1.16). Catalysed by acetyl-CoA acyltransferase: fadI, fadA.
13) Decanoyl-CoA => trans-Dec-2-enoyl-CoA. Reaction R04754.
14) trans-Dec-2-enoyl-CoA <=> (S)-Hydroxydecanoyl-CoA. (S)-Hydroxydecanoyl-CoA <=> trans-Dec-2-enoyl-CoA + H2O (R04744, EC 4.2.1.17). Catalysed by 3-hydroxyacyl-CoA dehydrogenase / enoyl-CoA hydratase / 3-hydroxybutyryl-CoA epimerase: fadJ; 3-hydroxyacyl-CoA dehydrogenase / enoyl-CoA hydratase / 3-hydroxybutyryl-CoA epimerase / enoyl-CoA isomerase: fadB.
15) (S)-Hydroxydecanoyl-CoA <=> 3-Oxodecanoyl-CoA. Reaction R04743.
16) 3-Oxodecanoyl-CoA <=> Octanoyl-CoA + Acetyl-CoA. Octanoyl-CoA + Acetyl-CoA <=> CoA + 3-Oxodecanoyl-CoA (R03778, EC 2.3.1.16). Catalysed by acetyl-CoA acyltransferase: fadI, fadA.
17) Octanoyl-CoA => trans-Oct-2-enoyl-CoA. Reaction R03777.
18) trans-Oct-2-enoyl-CoA <=> (S)-3-Hydroxyoctanoyl-CoA. (S)-3-Hydroxyoctanoyl-CoA <=> trans-Oct-2-enoyl-CoA + H2O (R04746, EC 4.2.1.17). Catalysed by 3-hydroxyacyl-CoA dehydrogenase / enoyl-CoA hydratase / 3-hydroxybutyryl-CoA epimerase: fadJ; 3-hydroxyacyl-CoA dehydrogenase / enoyl-CoA hydratase / 3-hydroxybutyryl-CoA epimerase / enoyl-CoA isomerase: fadB.
19) (S)-3-Hydroxyoctanoyl-CoA <=> 3-Oxooctanoyl-CoA. (S)-3-Hydroxyoctanoyl-CoA + NAD+ <=> 3-Oxooctanoyl-CoA + NADH + H+ (R04745, EC 1.1.1.35). Catalysed by 3-hydroxyacyl-CoA dehydrogenase / enoyl-CoA hydratase / 3-hydroxybutyryl-CoA epimerase: fadJ; 3-hydroxyacyl-CoA dehydrogenase / enoyl-CoA hydratase / 3-hydroxybutyryl-CoA epimerase / enoyl-CoA isomerase: fadB.
20) 3-Oxooctanoyl-CoA <=> Hexanoyl-CoA + Acetyl-CoA. Hexanoyl-CoA + Acetyl-CoA <=> CoA + 3-Oxooctanoyl-CoA (R04747, EC 2.3.1.16). Catalysed by acetyl-CoA acyltransferase: fadI, fadA.
21) Hexanoyl-CoA => trans-Hex-2-enoyl-CoA. Reaction R04751.
22) trans-Hex-2-enoyl-CoA <=> (S)-Hydroxyhexanoyl-CoA. (S)-Hydroxyhexanoyl-CoA <=> trans-Hex-2-enoyl-CoA + H2O (R04749, EC 4.2.1.17). Catalysed by 3-hydroxyacyl-CoA dehydrogenase / enoyl-CoA hydratase / 3-hydroxybutyryl-CoA epimerase: fadJ; 3-hydroxyacyl-CoA dehydrogenase / enoyl-CoA hydratase / 3-hydroxybutyryl-CoA epimerase / enoyl-CoA isomerase: fadB.
23) (S)-Hydroxyhexanoyl-CoA <=> 3-Oxohexanoyl-CoA. (S)-Hydroxyhexanoyl-CoA + NAD+ <=> 3-Oxohexanoyl-CoA + NADH + H+ (R04748, EC 1.1.1.35). Catalysed by 3-hydroxyacyl-CoA dehydrogenase / enoyl-CoA hydratase / 3-hydroxybutyryl-CoA epimerase: fadJ; 3-hydroxyacyl-CoA dehydrogenase / enoyl-CoA hydratase / 3-hydroxybutyryl-CoA epimerase / enoyl-CoA isomerase: fadB.
24) 3-Oxohexanoyl-CoA <=> Butanoyl-CoA + Acetyl-CoA. Acetyl-CoA + Butanoyl-CoA <=> CoA + 3-Oxohexanoyl-CoA (R01177, EC 2.3.1.16, 2.3.1.9). Catalysed by acetyl-CoA C-acetyltransferase: D3795_02120; acetyl-CoA acyltransferase: fadI, fadA.
25) Butanoyl-CoA => Crotonoyl-CoA. Reaction R01175.
26) Crotonoyl-CoA <=> (S)-3-Hydroxybutanoyl-CoA. (S)-3-Hydroxybutanoyl-CoA <=> Crotonoyl-CoA + H2O (R03026, EC 4.2.1.17). Catalysed by 3-hydroxyacyl-CoA dehydrogenase / enoyl-CoA hydratase / 3-hydroxybutyryl-CoA epimerase: fadJ; 3-hydroxyacyl-CoA dehydrogenase / enoyl-CoA hydratase / 3-hydroxybutyryl-CoA epimerase / enoyl-CoA isomerase: fadB.
27) (S)-3-Hydroxybutanoyl-CoA <=> Acetoacetyl-CoA. (S)-3-Hydroxybutanoyl-CoA + NAD+ <=> Acetoacetyl-CoA + NADH + H+ (R01975, EC 1.1.1.35). Catalysed by 3-hydroxyacyl-CoA dehydrogenase / enoyl-CoA hydratase / 3-hydroxybutyryl-CoA epimerase: fadJ; 3-hydroxyacyl-CoA dehydrogenase / enoyl-CoA hydratase / 3-hydroxybutyryl-CoA epimerase / enoyl-CoA isomerase: fadB.
28) Acetoacetyl-CoA <=> Acetyl-CoA. 2 Acetyl-CoA <=> CoA + Acetoacetyl-CoA (R00238, EC 2.3.1.16, 2.3.1.9). Catalysed by acetyl-CoA C-acetyltransferase: D3795_02120; acetyl-CoA acyltransferase: fadI, fadA.

Further reactions
Hexadecanoic acid <=> Palmitoyl-CoA. ATP + Hexadecanoic acid + CoA <=> AMP + Palmitoyl-CoA + Diphosphate (R01280, EC 6.2.1.3). Catalysed by long-chain-fatty-acid---CoA ligase: fadD (D3795_01620).
(S)-3-Hydroxybutanoyl-CoA <=> (R)-3-Hydroxybutanoyl-CoA (R03276, EC 5.1.2.3). Catalysed by 3-hydroxyacyl-CoA dehydrogenase / enoyl-CoA hydratase / 3-hydroxybutyryl-CoA epimerase: fadJ; 3-hydroxyacyl-CoA dehydrogenase / enoyl-CoA hydratase / 3-hydroxybutyryl-CoA epimerase / enoyl-CoA isomerase: fadB.
cis,cis-3,6-Dodecadienoyl-CoA <=> trans,cis-Lauro-2,6-dienoyl-CoA (R04756, EC 5.3.3.8). Catalysed by 3-hydroxyacyl-CoA dehydrogenase / enoyl-CoA hydratase / 3-hydroxybutyryl-CoA epimerase / enoyl-CoA isomerase: fadB.
Primary alcohol <=> Aldehyde. Primary alcohol + NAD+ <=> Aldehyde + NADH + H+ (R00623, EC 1.1.1.1). Catalysed by S-(hydroxymethyl)glutathione dehydrogenase / alcohol dehydrogenase: D3795_04390.

Modules complete in this genome
beta-Oxidation, acyl-CoA synthesis (M00086)
beta-Oxidation (M00087)
